Organism: Sterrhoptilus dennistouni. Proteins placed by automatic annotation (unreviewed entries).

Member: alkylglycerone-phosphate synthase (EC 2.5.1.26). Genes: Agps_0 (STEDEN_R02985, A0A7K9RMT9), Agps_2 (STEDEN_R02992, A0A7K9RN39), Agps_1 (STEDEN_R02988, A0A7K9RP74)
  a long chain fatty alcohol + a 1-acylglycerone 3-phosphate = a 1-O-alkylglycerone 3-phosphate + a long-chain fatty acid + H(+) [RHEA:36171]

Pathway: ether lipid biosynthesis (glycerolipid metabolism) in Sterrhoptilus dennistouni.
